Dekkera_bruxellensis (Yeast-Species-GEMs, models): Inositol phosphate metabolism (part 1 of 2)
Organism: Brettanomyces bruxellensis
190 reactions and 18 genes.

reaction | equation | compartment | EC | gene rule | PMID
myo-inositol-1-phosphate synthase | D-glucose 6-phosphate -> 1D-myo-inositol 1-phosphate | cytoplasm | 5.5.1.4 | Dekkera_bruxellensis@Seq_256 | -
triose-phosphate isomerase | dihydroxyacetone phosphate <-> glyceraldehyde 3-phosphate | cytoplasm | 5.3.1.1 | TPI1 | -
PI synthase (1-16:0, 2-16:1), ER membrane | CDP-diacylglycerol (1-16:0, 2-16:1) + myo-inositol -> H+ + CMP + 1-phosphatidyl-1D-myo-inositol (1-16:0, 2-16:1) | endoplasmic reticulum membrane | 2.7.8.11 | A0A3F2Y5D6_DEKBR | -
PI synthase (1-16:1, 2-16:1), ER membrane | CDP-diacylglycerol (1-16:1, 2-16:1) + myo-inositol -> H+ + CMP + 1-phosphatidyl-1D-myo-inositol (1-16:1, 2-16:1) | endoplasmic reticulum membrane | 2.7.8.11 | A0A3F2Y5D6_DEKBR | -
PI synthase (1-18:0, 2-16:1), ER membrane | CDP-diacylglycerol (1-18:0, 2-16:1) + myo-inositol -> H+ + CMP + 1-phosphatidyl-1D-myo-inositol (1-18:0, 2-16:1) | endoplasmic reticulum membrane | 2.7.8.11 | A0A3F2Y5D6_DEKBR | -
PI synthase (1-18:1, 2-16:1), ER membrane | CDP-diacylglycerol (1-18:1, 2-16:1) + myo-inositol -> H+ + CMP + 1-phosphatidyl-1D-myo-inositol (1-18:1, 2-16:1) | endoplasmic reticulum membrane | 2.7.8.11 | A0A3F2Y5D6_DEKBR | -
PI synthase (1-16:0, 2-18:1), ER membrane | CDP-diacylglycerol (1-16:0, 2-18:1) + myo-inositol -> H+ + CMP + 1-phosphatidyl-1D-myo-inositol (1-16:0, 2-18:1) | endoplasmic reticulum membrane | 2.7.8.11 | A0A3F2Y5D6_DEKBR | -
PI synthase (1-16:1, 2-18:1), ER membrane | CDP-diacylglycerol (1-16:1, 2-18:1) + myo-inositol -> H+ + CMP + 1-phosphatidyl-1D-myo-inositol (1-16:1, 2-18:1) | endoplasmic reticulum membrane | 2.7.8.11 | A0A3F2Y5D6_DEKBR | -
PI synthase (1-18:0, 2-18:1), ER membrane | CDP-diacylglycerol (1-18:0, 2-18:1) + myo-inositol -> H+ + CMP + 1-phosphatidyl-1D-myo-inositol (1-18:0, 2-18:1) | endoplasmic reticulum membrane | 2.7.8.11 | A0A3F2Y5D6_DEKBR | -
PI synthase (1-18:1, 2-18:1), ER membrane | CDP-diacylglycerol (1-18:1, 2-18:1) + myo-inositol -> H+ + CMP + 1-phosphatidyl-1D-myo-inositol (1-18:1, 2-18:1) | endoplasmic reticulum membrane | 2.7.8.11 | A0A3F2Y5D6_DEKBR | -
phosphatidylinositol 4-kinase (1-16:0, 2-16:1), vacuolar membrane | 1-phosphatidyl-1D-myo-inositol (1-16:0, 2-16:1) + ATP -> H+ + ADP + 1-phosphatidyl-1D-myo-inositol 4-phosphate (1-16:0, 2-16:1) | vacuolar membrane | 2.7.1.67 | A0A3F2Y260_DEKBR | -
phosphatidylinositol 4-kinase (1-16:1, 2-16:1), vacuolar membrane | ATP + 1-phosphatidyl-1D-myo-inositol (1-16:1, 2-16:1) -> H+ + ADP + 1-phosphatidyl-1D-myo-inositol 4-phosphate (1-16:1, 2-16:1) | vacuolar membrane | 2.7.1.67 | A0A3F2Y260_DEKBR | -
phosphatidylinositol 4-kinase (1-18:0, 2-16:1), vacuolar membrane | ATP + 1-phosphatidyl-1D-myo-inositol (1-18:0, 2-16:1) -> H+ + ADP + 1-phosphatidyl-1D-myo-inositol 4-phosphate (1-18:0, 2-16:1) | vacuolar membrane | 2.7.1.67 | A0A3F2Y260_DEKBR | -
phosphatidylinositol 4-kinase (1-18:1, 2-16:1), vacuolar membrane | ATP + 1-phosphatidyl-1D-myo-inositol (1-18:1, 2-16:1) -> H+ + ADP + 1-phosphatidyl-1D-myo-inositol 4-phosphate (1-18:1, 2-16:1) | vacuolar membrane | 2.7.1.67 | A0A3F2Y260_DEKBR | -
phosphatidylinositol 4-kinase (1-16:0, 2-18:1), vacuolar membrane | ATP + 1-phosphatidyl-1D-myo-inositol (1-16:0, 2-18:1) -> H+ + ADP + 1-phosphatidyl-1D-myo-inositol 4-phosphate (1-16:0, 2-18:1) | vacuolar membrane | 2.7.1.67 | A0A3F2Y260_DEKBR | -
phosphatidylinositol 4-kinase (1-16:1, 2-18:1), vacuolar membrane | ATP + 1-phosphatidyl-1D-myo-inositol (1-16:1, 2-18:1) -> H+ + ADP + 1-phosphatidyl-1D-myo-inositol 4-phosphate (1-16:1, 2-18:1) | vacuolar membrane | 2.7.1.67 | A0A3F2Y260_DEKBR | -
phosphatidylinositol 4-kinase (1-18:0, 2-18:1), vacuolar membrane | ATP + 1-phosphatidyl-1D-myo-inositol (1-18:0, 2-18:1) -> H+ + ADP + 1-phosphatidyl-1D-myo-inositol 4-phosphate (1-18:0, 2-18:1) | vacuolar membrane | 2.7.1.67 | A0A3F2Y260_DEKBR | -
phosphatidylinositol 4-kinase (1-18:1, 2-18:1), vacuolar membrane | ATP + 1-phosphatidyl-1D-myo-inositol (1-18:1, 2-18:1) -> H+ + ADP + 1-phosphatidyl-1D-myo-inositol 4-phosphate (1-18:1, 2-18:1) | vacuolar membrane | 2.7.1.67 | A0A3F2Y260_DEKBR | -
phosphatidylinositol 4-kinase (1-16:0, 2-16:1), nucleus | ATP + 1-phosphatidyl-1D-myo-inositol (1-16:0, 2-16:1) -> ADP + H+ + 1-phosphatidyl-1D-myo-inositol 4-phosphate (1-16:0, 2-16:1) | nucleus | 2.7.1.67 | A0A3F2Y894_DEKBR | -
PI 4-P 5-kinase (1-16:0, 2-16:1), nucleus | ATP + 1-phosphatidyl-1D-myo-inositol 4-phosphate (1-16:0, 2-16:1) -> ADP + H+ + 1-phosphatidyl-1D-myo-inositol 4,5-bisphosphate (1-16:0, 2-16:1) | nucleus | 2.7.1.68 | A0A3F2Y4J0_DEKBR | -
PI 4,5-P2 phospholipase C (1-16:0, 2-16:1), nucleus | H2O + 1-phosphatidyl-1D-myo-inositol 4,5-bisphosphate (1-16:0, 2-16:1) -> 1D-myo-inositol 1,4,5-trisphosphate + H+ + diglyceride (1-16:0, 2-16:1) | nucleus | 3.1.4.11 | Dekkera_bruxellensis@Seq_59 | -
inositol-1,4,5-triphosphate 6-kinase, nucleus | 1D-myo-inositol 1,4,5-trisphosphate + ATP + H+ -> 1D-myo-inositol 1,4,5,6-tetrakisphosphate + ADP | nucleus | 2.7.1.151 | A0A3F2Y6V6_DEKBR | -
inositol-1,4,5,6- tetrakisphosphate 3-kinase, nucleus | 1D-myo-inositol 1,4,5,6-tetrakisphosphate + ATP + H+ -> ADP + myo-inositol 1,3,4,5,6-pentakisphosphate | nucleus | 2.7.1.151 | A0A3F2Y6V6_DEKBR | -
inositol-1,4,5-trisphosphate 3-kinase, nucleus | 1D-myo-inositol 1,4,5-trisphosphate + ATP + H+ -> 1D-myo-inositol 1,3,4,5-tetrakisphosphate + ADP | nucleus | 2.7.1.151 | A0A3F2Y6V6_DEKBR | -
inositol-1,3,4,5-triphosphate 6-kinase, nucleus | 1D-myo-inositol 1,3,4,5-tetrakisphosphate + ATP + H+ -> ADP + myo-inositol 1,3,4,5,6-pentakisphosphate | nucleus | 2.7.1.151 | A0A3F2Y6V6_DEKBR | -
phosphatidylinositol 4-kinase (1-16:1, 2-16:1), nucleus | ATP + 1-phosphatidyl-1D-myo-inositol (1-16:1, 2-16:1) -> ADP + H+ + 1-phosphatidyl-1D-myo-inositol 4-phosphate (1-16:1, 2-16:1) | nucleus | 2.7.1.67 | A0A3F2Y894_DEKBR | -
PI 4-P 5-kinase (1-16:1, 2-16:1), nucleus | ATP + 1-phosphatidyl-1D-myo-inositol 4-phosphate (1-16:1, 2-16:1) -> ADP + H+ + 1-phosphatidyl-1D-myo-inositol 4,5-bisphosphate (1-16:1, 2-16:1) | nucleus | 2.7.1.68 | A0A3F2Y4J0_DEKBR | -
PI 4,5-P2 phospholipase C (1-16:1, 2-16:1), nucleus | H2O + 1-phosphatidyl-1D-myo-inositol 4,5-bisphosphate (1-16:1, 2-16:1) -> 1D-myo-inositol 1,4,5-trisphosphate + H+ + diglyceride (1-16:1, 2-16:1) | nucleus | 3.1.4.11 | Dekkera_bruxellensis@Seq_59 | -
phosphatidylinositol 4-kinase (1-18:0, 2-16:1), nucleus | ATP + 1-phosphatidyl-1D-myo-inositol (1-18:0, 2-16:1) -> ADP + H+ + 1-phosphatidyl-1D-myo-inositol 4-phosphate (1-18:0, 2-16:1) | nucleus | 2.7.1.67 | A0A3F2Y894_DEKBR | -
PI 4-P 5-kinase (1-18:0, 2-16:1), nucleus | ATP + 1-phosphatidyl-1D-myo-inositol 4-phosphate (1-18:0, 2-16:1) -> ADP + H+ + 1-phosphatidyl-1D-myo-inositol 4,5-bisphosphate (1-18:0, 2-16:1) | nucleus | 2.7.1.68 | A0A3F2Y4J0_DEKBR | -
PI 4,5-P2 phospholipase C (1-18:0, 2-16:1), nucleus | H2O + 1-phosphatidyl-1D-myo-inositol 4,5-bisphosphate (1-18:0, 2-16:1) -> 1D-myo-inositol 1,4,5-trisphosphate + H+ + diglyceride (1-18:0, 2-16:1) | nucleus | 3.1.4.11 | Dekkera_bruxellensis@Seq_59 | -
phosphatidylinositol 4-kinase (1-18:1, 2-16:1), nucleus | ATP + 1-phosphatidyl-1D-myo-inositol (1-18:1, 2-16:1) -> ADP + H+ + 1-phosphatidyl-1D-myo-inositol 4-phosphate (1-18:1, 2-16:1) | nucleus | 2.7.1.67 | A0A3F2Y894_DEKBR | -
PI 4-P 5-kinase (1-18:1, 2-16:1), nucleus | ATP + 1-phosphatidyl-1D-myo-inositol 4-phosphate (1-18:1, 2-16:1) -> ADP + H+ + 1-phosphatidyl-1D-myo-inositol 4,5-bisphosphate (1-18:1, 2-16:1) | nucleus | 2.7.1.68 | A0A3F2Y4J0_DEKBR | -
PI 4,5-P2 phospholipase C (1-18:1, 2-16:1), nucleus | H2O + 1-phosphatidyl-1D-myo-inositol 4,5-bisphosphate (1-18:1, 2-16:1) -> 1D-myo-inositol 1,4,5-trisphosphate + H+ + diglyceride (1-18:1, 2-16:1) | nucleus | 3.1.4.11 | Dekkera_bruxellensis@Seq_59 | -
phosphatidylinositol 4-kinase (1-16:0, 2-18:1), nucleus | ATP + 1-phosphatidyl-1D-myo-inositol (1-16:0, 2-18:1) -> ADP + H+ + 1-phosphatidyl-1D-myo-inositol 4-phosphate (1-16:0, 2-18:1) | nucleus | 2.7.1.67 | A0A3F2Y894_DEKBR | -
PI 4-P 5-kinase (1-16:0, 2-18:1), nucleus | ATP + 1-phosphatidyl-1D-myo-inositol 4-phosphate (1-16:0, 2-18:1) -> ADP + H+ + 1-phosphatidyl-1D-myo-inositol 4,5-bisphosphate (1-16:0, 2-18:1) | nucleus | 2.7.1.68 | A0A3F2Y4J0_DEKBR | -
PI 4,5-P2 phospholipase C (1-16:0, 2-18:1), nucleus | H2O + 1-phosphatidyl-1D-myo-inositol 4,5-bisphosphate (1-16:0, 2-18:1) -> 1D-myo-inositol 1,4,5-trisphosphate + H+ + diglyceride (1-16:0, 2-18:1) | nucleus | 3.1.4.11 | Dekkera_bruxellensis@Seq_59 | -
phosphatidylinositol 4-kinase (1-16:1, 2-18:1), nucleus | ATP + 1-phosphatidyl-1D-myo-inositol (1-16:1, 2-18:1) -> ADP + H+ + 1-phosphatidyl-1D-myo-inositol 4-phosphate (1-16:1, 2-18:1) | nucleus | 2.7.1.67 | A0A3F2Y894_DEKBR | -
PI 4-P 5-kinase (1-16:1, 2-18:1), nucleus | ATP + 1-phosphatidyl-1D-myo-inositol 4-phosphate (1-16:1, 2-18:1) -> ADP + H+ + 1-phosphatidyl-1D-myo-inositol 4,5-bisphosphate (1-16:1, 2-18:1) | nucleus | 2.7.1.68 | A0A3F2Y4J0_DEKBR | -
PI 4,5-P2 phospholipase C (1-16:1, 2-18:1), nucleus | H2O + 1-phosphatidyl-1D-myo-inositol 4,5-bisphosphate (1-16:1, 2-18:1) -> 1D-myo-inositol 1,4,5-trisphosphate + H+ + diglyceride (1-16:1, 2-18:1) | nucleus | 3.1.4.11 | Dekkera_bruxellensis@Seq_59 | -
phosphatidylinositol 4-kinase (1-18:0, 2-18:1), nucleus | ATP + 1-phosphatidyl-1D-myo-inositol (1-18:0, 2-18:1) -> ADP + H+ + 1-phosphatidyl-1D-myo-inositol 4-phosphate (1-18:0, 2-18:1) | nucleus | 2.7.1.67 | A0A3F2Y894_DEKBR | -
PI 4-P 5-kinase (1-18:0, 2-18:1), nucleus | ATP + 1-phosphatidyl-1D-myo-inositol 4-phosphate (1-18:0, 2-18:1) -> ADP + H+ + 1-phosphatidyl-1D-myo-inositol 4,5-bisphosphate (1-18:0, 2-18:1) | nucleus | 2.7.1.68 | A0A3F2Y4J0_DEKBR | -
PI 4,5-P2 phospholipase C (1-18:0, 2-18:1), nucleus | H2O + 1-phosphatidyl-1D-myo-inositol 4,5-bisphosphate (1-18:0, 2-18:1) -> 1D-myo-inositol 1,4,5-trisphosphate + H+ + diglyceride (1-18:0, 2-18:1) | nucleus | 3.1.4.11 | Dekkera_bruxellensis@Seq_59 | -
phosphatidylinositol 4-kinase (1-18:1, 2-18:1), nucleus | ATP + 1-phosphatidyl-1D-myo-inositol (1-18:1, 2-18:1) -> ADP + H+ + 1-phosphatidyl-1D-myo-inositol 4-phosphate (1-18:1, 2-18:1) | nucleus | 2.7.1.67 | A0A3F2Y894_DEKBR | -
PI 4-P 5-kinase (1-18:1, 2-18:1), nucleus | ATP + 1-phosphatidyl-1D-myo-inositol 4-phosphate (1-18:1, 2-18:1) -> ADP + H+ + 1-phosphatidyl-1D-myo-inositol 4,5-bisphosphate (1-18:1, 2-18:1) | nucleus | 2.7.1.68 | A0A3F2Y4J0_DEKBR | -
PI 4,5-P2 phospholipase C (1-18:1, 2-18:1), nucleus | H2O + 1-phosphatidyl-1D-myo-inositol 4,5-bisphosphate (1-18:1, 2-18:1) -> 1D-myo-inositol 1,4,5-trisphosphate + H+ + diglyceride (1-18:1, 2-18:1) | nucleus | 3.1.4.11 | Dekkera_bruxellensis@Seq_59 | -
phosphatidylinositol 3-kinase (1-16:0, 2-16:1), vacuolar membrane | 1-phosphatidyl-1D-myo-inositol (1-16:0, 2-16:1) + ATP -> H+ + ADP + 1-phosphatidyl-1D-myo-inositol 3-phosphate (1-16:0, 2-16:1) | vacuolar membrane | 2.7.1.137, 2.7.11.1 | A0A3F2Y0Y2_DEKBR and Dekkera_bruxellensis@Seq_1163 | -
PI 3-P 5-kinase (1-16:0, 2-16:1), vacuolar membrane | ATP + 1-phosphatidyl-1D-myo-inositol 3-phosphate (1-16:0, 2-16:1) -> H+ + ADP + 1-phosphatidyl-1D-myo-inositol 3,5-bisphosphate (1-16:0, 2-16:1) | vacuolar membrane | 2.7.1.150 | Dekkera_bruxellensis@Seq_1427 | -
phosphatidylinositol 3-kinase (1-16:1, 2-16:1), vacuolar membrane | ATP + 1-phosphatidyl-1D-myo-inositol (1-16:1, 2-16:1) -> H+ + ADP + 1-phosphatidyl-1D-myo-inositol 3-phosphate (1-16:1, 2-16:1) | vacuolar membrane | 2.7.1.137, 2.7.11.1 | A0A3F2Y0Y2_DEKBR and Dekkera_bruxellensis@Seq_1163 | -
PI 3-P 5-kinase (1-16:1, 2-16:1), vacuolar membrane | ATP + 1-phosphatidyl-1D-myo-inositol 3-phosphate (1-16:1, 2-16:1) -> H+ + ADP + 1-phosphatidyl-1D-myo-inositol 3,5-bisphosphate (1-16:1, 2-16:1) | vacuolar membrane | 2.7.1.150 | Dekkera_bruxellensis@Seq_1427 | -
phosphatidylinositol 3-kinase (1-18:0, 2-16:1), vacuolar membrane | ATP + 1-phosphatidyl-1D-myo-inositol (1-18:0, 2-16:1) -> H+ + ADP + 1-phosphatidyl-1D-myo-inositol 3-phosphate (1-18:0, 2-16:1) | vacuolar membrane | 2.7.1.137, 2.7.11.1 | A0A3F2Y0Y2_DEKBR and Dekkera_bruxellensis@Seq_1163 | -
PI 3-P 5-kinase (1-18:0, 2-16:1), vacuolar membrane | ATP + 1-phosphatidyl-1D-myo-inositol 3-phosphate (1-18:0, 2-16:1) -> H+ + ADP + 1-phosphatidyl-1D-myo-inositol 3,5-bisphosphate (1-18:0, 2-16:1) | vacuolar membrane | 2.7.1.150 | Dekkera_bruxellensis@Seq_1427 | -
phosphatidylinositol 3-kinase (1-18:1, 2-16:1), vacuolar membrane | ATP + 1-phosphatidyl-1D-myo-inositol (1-18:1, 2-16:1) -> H+ + ADP + 1-phosphatidyl-1D-myo-inositol 3-phosphate (1-18:1, 2-16:1) | vacuolar membrane | 2.7.1.137, 2.7.11.1 | A0A3F2Y0Y2_DEKBR and Dekkera_bruxellensis@Seq_1163 | -
PI 3-P 5-kinase (1-18:1, 2-16:1), vacuolar membrane | ATP + 1-phosphatidyl-1D-myo-inositol 3-phosphate (1-18:1, 2-16:1) -> H+ + ADP + 1-phosphatidyl-1D-myo-inositol 3,5-bisphosphate (1-18:1, 2-16:1) | vacuolar membrane | 2.7.1.150 | Dekkera_bruxellensis@Seq_1427 | -
phosphatidylinositol 3-kinase (1-16:0, 2-18:1), vacuolar membrane | ATP + 1-phosphatidyl-1D-myo-inositol (1-16:0, 2-18:1) -> H+ + ADP + 1-phosphatidyl-1D-myo-inositol 3-phosphate (1-16:0, 2-18:1) | vacuolar membrane | 2.7.1.137, 2.7.11.1 | A0A3F2Y0Y2_DEKBR and Dekkera_bruxellensis@Seq_1163 | -
PI 3-P 5-kinase (1-16:0, 2-18:1), vacuolar membrane | ATP + 1-phosphatidyl-1D-myo-inositol 3-phosphate (1-16:0, 2-18:1) -> H+ + ADP + 1-phosphatidyl-1D-myo-inositol 3,5-bisphosphate (1-16:0, 2-18:1) | vacuolar membrane | 2.7.1.150 | Dekkera_bruxellensis@Seq_1427 | -
phosphatidylinositol 3-kinase (1-16:1, 2-18:1), vacuolar membrane | ATP + 1-phosphatidyl-1D-myo-inositol (1-16:1, 2-18:1) -> H+ + ADP + 1-phosphatidyl-1D-myo-inositol 3-phosphate (1-16:1, 2-18:1) | vacuolar membrane | 2.7.1.137, 2.7.11.1 | A0A3F2Y0Y2_DEKBR and Dekkera_bruxellensis@Seq_1163 | -
PI 3-P 5-kinase (1-16:1, 2-18:1), vacuolar membrane | ATP + 1-phosphatidyl-1D-myo-inositol 3-phosphate (1-16:1, 2-18:1) -> H+ + ADP + 1-phosphatidyl-1D-myo-inositol 3,5-bisphosphate (1-16:1, 2-18:1) | vacuolar membrane | 2.7.1.150 | Dekkera_bruxellensis@Seq_1427 | -
phosphatidylinositol 3-kinase (1-18:0, 2-18:1), vacuolar membrane | ATP + 1-phosphatidyl-1D-myo-inositol (1-18:0, 2-18:1) -> H+ + ADP + 1-phosphatidyl-1D-myo-inositol 3-phosphate (1-18:0, 2-18:1) | vacuolar membrane | 2.7.1.137, 2.7.11.1 | A0A3F2Y0Y2_DEKBR and Dekkera_bruxellensis@Seq_1163 | -
PI 3-P 5-kinase (1-18:0, 2-18:1), vacuolar membrane | ATP + 1-phosphatidyl-1D-myo-inositol 3-phosphate (1-18:0, 2-18:1) -> H+ + ADP + 1-phosphatidyl-1D-myo-inositol 3,5-bisphosphate (1-18:0, 2-18:1) | vacuolar membrane | 2.7.1.150 | Dekkera_bruxellensis@Seq_1427 | -
phosphatidylinositol 3-kinase (1-18:1, 2-18:1), vacuolar membrane | ATP + 1-phosphatidyl-1D-myo-inositol (1-18:1, 2-18:1) -> H+ + ADP + 1-phosphatidyl-1D-myo-inositol 3-phosphate (1-18:1, 2-18:1) | vacuolar membrane | 2.7.1.137, 2.7.11.1 | A0A3F2Y0Y2_DEKBR and Dekkera_bruxellensis@Seq_1163 | -
PI 3-P 5-kinase (1-18:1, 2-18:1), vacuolar membrane | ATP + 1-phosphatidyl-1D-myo-inositol 3-phosphate (1-18:1, 2-18:1) -> H+ + ADP + 1-phosphatidyl-1D-myo-inositol 3,5-bisphosphate (1-18:1, 2-18:1) | vacuolar membrane | 2.7.1.150 | Dekkera_bruxellensis@Seq_1427 | -
PI 4,5-P2 phospholipase C (1-16:0, 2-16:1), cytoplasm | H2O + 1-phosphatidyl-1D-myo-inositol 4,5-bisphosphate (1-16:0, 2-16:1) -> H+ + diglyceride (1-16:0, 2-16:1) + 1D-myo-inositol 1,4,5-trisphosphate | cytoplasm | 3.1.4.11 | Dekkera_bruxellensis@Seq_59 | -
PI 4,5-P2 phospholipase C (1-16:1, 2-16:1), cytoplasm | H2O + 1-phosphatidyl-1D-myo-inositol 4,5-bisphosphate (1-16:1, 2-16:1) -> H+ + 1D-myo-inositol 1,4,5-trisphosphate + diglyceride (1-16:1, 2-16:1) | cytoplasm | 3.1.4.11 | Dekkera_bruxellensis@Seq_59 | -
PI 4,5-P2 phospholipase C (1-18:0, 2-16:1), cytoplasm | H2O + 1-phosphatidyl-1D-myo-inositol 4,5-bisphosphate (1-18:0, 2-16:1) -> H+ + 1D-myo-inositol 1,4,5-trisphosphate + diglyceride (1-18:0, 2-16:1) | cytoplasm | 3.1.4.11 | Dekkera_bruxellensis@Seq_59 | -
PI 4,5-P2 phospholipase C (1-18:1, 2-16:1), cytoplasm | H2O + 1-phosphatidyl-1D-myo-inositol 4,5-bisphosphate (1-18:1, 2-16:1) -> H+ + 1D-myo-inositol 1,4,5-trisphosphate + diglyceride (1-18:1, 2-16:1) | cytoplasm | 3.1.4.11 | Dekkera_bruxellensis@Seq_59 | -
PI 4,5-P2 phospholipase C (1-16:0, 2-18:1), cytoplasm | H2O + 1-phosphatidyl-1D-myo-inositol 4,5-bisphosphate (1-16:0, 2-18:1) -> H+ + 1D-myo-inositol 1,4,5-trisphosphate + diglyceride (1-16:0, 2-18:1) | cytoplasm | 3.1.4.11 | Dekkera_bruxellensis@Seq_59 | -
PI 4,5-P2 phospholipase C (1-16:1, 2-18:1), cytoplasm | H2O + 1-phosphatidyl-1D-myo-inositol 4,5-bisphosphate (1-16:1, 2-18:1) -> H+ + 1D-myo-inositol 1,4,5-trisphosphate + diglyceride (1-16:1, 2-18:1) | cytoplasm | 3.1.4.11 | Dekkera_bruxellensis@Seq_59 | -
PI 4,5-P2 phospholipase C (1-18:0, 2-18:1), cytoplasm | H2O + 1-phosphatidyl-1D-myo-inositol 4,5-bisphosphate (1-18:0, 2-18:1) -> H+ + 1D-myo-inositol 1,4,5-trisphosphate + diglyceride (1-18:0, 2-18:1) | cytoplasm | 3.1.4.11 | Dekkera_bruxellensis@Seq_59 | -
PI 4,5-P2 phospholipase C (1-18:1, 2-18:1), cytoplasm | H2O + 1-phosphatidyl-1D-myo-inositol 4,5-bisphosphate (1-18:1, 2-18:1) -> H+ + 1D-myo-inositol 1,4,5-trisphosphate + diglyceride (1-18:1, 2-18:1) | cytoplasm | 3.1.4.11 | Dekkera_bruxellensis@Seq_59 | -
PI 3-P phosphatase (1-16:0, 2-16:1), ER membrane | H2O + 1-phosphatidyl-1D-myo-inositol 3-phosphate (1-16:0, 2-16:1) -> phosphate + 1-phosphatidyl-1D-myo-inositol (1-16:0, 2-16:1) | endoplasmic reticulum membrane | 3.1.3.- | A0A3F2Y2Q0_DEKBR | -
PI 3-P phosphatase (1-16:1, 2-16:1), ER membrane | H2O + 1-phosphatidyl-1D-myo-inositol 3-phosphate (1-16:1, 2-16:1) -> phosphate + 1-phosphatidyl-1D-myo-inositol (1-16:1, 2-16:1) | endoplasmic reticulum membrane | 3.1.3.- | A0A3F2Y2Q0_DEKBR | -
PI 3-P phosphatase (1-18:0, 2-16:1), ER membrane | H2O + 1-phosphatidyl-1D-myo-inositol 3-phosphate (1-18:0, 2-16:1) -> phosphate + 1-phosphatidyl-1D-myo-inositol (1-18:0, 2-16:1) | endoplasmic reticulum membrane | 3.1.3.- | A0A3F2Y2Q0_DEKBR | -
PI 3-P phosphatase (1-18:1, 2-16:1), ER membrane | H2O + 1-phosphatidyl-1D-myo-inositol 3-phosphate (1-18:1, 2-16:1) -> phosphate + 1-phosphatidyl-1D-myo-inositol (1-18:1, 2-16:1) | endoplasmic reticulum membrane | 3.1.3.- | A0A3F2Y2Q0_DEKBR | -
PI 3-P phosphatase (1-16:0, 2-18:1), ER membrane | H2O + 1-phosphatidyl-1D-myo-inositol 3-phosphate (1-16:0, 2-18:1) -> phosphate + 1-phosphatidyl-1D-myo-inositol (1-16:0, 2-18:1) | endoplasmic reticulum membrane | 3.1.3.- | A0A3F2Y2Q0_DEKBR | -
PI 3-P phosphatase (1-16:1, 2-18:1), ER membrane | H2O + 1-phosphatidyl-1D-myo-inositol 3-phosphate (1-16:1, 2-18:1) -> phosphate + 1-phosphatidyl-1D-myo-inositol (1-16:1, 2-18:1) | endoplasmic reticulum membrane | 3.1.3.- | A0A3F2Y2Q0_DEKBR | -
PI 3-P phosphatase (1-18:0, 2-18:1), ER membrane | H2O + 1-phosphatidyl-1D-myo-inositol 3-phosphate (1-18:0, 2-18:1) -> phosphate + 1-phosphatidyl-1D-myo-inositol (1-18:0, 2-18:1) | endoplasmic reticulum membrane | 3.1.3.- | A0A3F2Y2Q0_DEKBR | -
PI 3-P phosphatase (1-18:1, 2-18:1), ER membrane | H2O + 1-phosphatidyl-1D-myo-inositol 3-phosphate (1-18:1, 2-18:1) -> phosphate + 1-phosphatidyl-1D-myo-inositol (1-18:1, 2-18:1) | endoplasmic reticulum membrane | 3.1.3.- | A0A3F2Y2Q0_DEKBR | -
PI 3-P phosphatase (1-16:0, 2-16:1), Golgi membrane | H2O + 1-phosphatidyl-1D-myo-inositol 3-phosphate (1-16:0, 2-16:1) -> phosphate + 1-phosphatidyl-1D-myo-inositol (1-16:0, 2-16:1) | Golgi membrane | 3.1.3.- | A0A3F2Y2Q0_DEKBR | -
phosphatidylinositol 4-kinase (1-16:0, 2-16:1), Golgi membrane | 1-phosphatidyl-1D-myo-inositol (1-16:0, 2-16:1) + ATP -> H+ + ADP + 1-phosphatidyl-1D-myo-inositol 4-phosphate (1-16:0, 2-16:1) | Golgi membrane | 2.7.1.67 | A0A3F2XX99_DEKBR and A0A3F2Y894_DEKBR | -
PI 4-P phosphatase (1-16:0, 2-16:1), Golgi membrane | H2O + 1-phosphatidyl-1D-myo-inositol 4-phosphate (1-16:0, 2-16:1) -> phosphate + 1-phosphatidyl-1D-myo-inositol (1-16:0, 2-16:1) | Golgi membrane | 3.1.3.- | A0A3F2Y2Q0_DEKBR | -
PI 3-P phosphatase (1-16:1, 2-16:1), Golgi membrane | H2O + 1-phosphatidyl-1D-myo-inositol 3-phosphate (1-16:1, 2-16:1) -> phosphate + 1-phosphatidyl-1D-myo-inositol (1-16:1, 2-16:1) | Golgi membrane | 3.1.3.- | A0A3F2Y2Q0_DEKBR | -
phosphatidylinositol 4-kinase (1-16:1, 2-16:1), Golgi membrane | ATP + 1-phosphatidyl-1D-myo-inositol (1-16:1, 2-16:1) -> H+ + ADP + 1-phosphatidyl-1D-myo-inositol 4-phosphate (1-16:1, 2-16:1) | Golgi membrane | 2.7.1.67 | A0A3F2XX99_DEKBR and A0A3F2Y894_DEKBR | -
PI 4-P phosphatase (1-16:1, 2-16:1), Golgi membrane | H2O + 1-phosphatidyl-1D-myo-inositol 4-phosphate (1-16:1, 2-16:1) -> phosphate + 1-phosphatidyl-1D-myo-inositol (1-16:1, 2-16:1) | Golgi membrane | 3.1.3.- | A0A3F2Y2Q0_DEKBR | -
PI 3-P phosphatase (1-18:0, 2-16:1), Golgi membrane | H2O + 1-phosphatidyl-1D-myo-inositol 3-phosphate (1-18:0, 2-16:1) -> phosphate + 1-phosphatidyl-1D-myo-inositol (1-18:0, 2-16:1) | Golgi membrane | 3.1.3.- | A0A3F2Y2Q0_DEKBR | -
phosphatidylinositol 4-kinase (1-18:0, 2-16:1), Golgi membrane | ATP + 1-phosphatidyl-1D-myo-inositol (1-18:0, 2-16:1) -> H+ + ADP + 1-phosphatidyl-1D-myo-inositol 4-phosphate (1-18:0, 2-16:1) | Golgi membrane | 2.7.1.67 | A0A3F2XX99_DEKBR and A0A3F2Y894_DEKBR | -
PI 4-P phosphatase (1-18:0, 2-16:1), Golgi membrane | H2O + 1-phosphatidyl-1D-myo-inositol 4-phosphate (1-18:0, 2-16:1) -> phosphate + 1-phosphatidyl-1D-myo-inositol (1-18:0, 2-16:1) | Golgi membrane | 3.1.3.- | A0A3F2Y2Q0_DEKBR | -
PI 3-P phosphatase (1-18:1, 2-16:1), Golgi membrane | H2O + 1-phosphatidyl-1D-myo-inositol 3-phosphate (1-18:1, 2-16:1) -> phosphate + 1-phosphatidyl-1D-myo-inositol (1-18:1, 2-16:1) | Golgi membrane | 3.1.3.- | A0A3F2Y2Q0_DEKBR | -
phosphatidylinositol 4-kinase (1-18:1, 2-16:1), Golgi membrane | ATP + 1-phosphatidyl-1D-myo-inositol (1-18:1, 2-16:1) -> H+ + ADP + 1-phosphatidyl-1D-myo-inositol 4-phosphate (1-18:1, 2-16:1) | Golgi membrane | 2.7.1.67 | A0A3F2XX99_DEKBR and A0A3F2Y894_DEKBR | -
PI 4-P phosphatase (1-18:1, 2-16:1), Golgi membrane | H2O + 1-phosphatidyl-1D-myo-inositol 4-phosphate (1-18:1, 2-16:1) -> phosphate + 1-phosphatidyl-1D-myo-inositol (1-18:1, 2-16:1) | Golgi membrane | 3.1.3.- | A0A3F2Y2Q0_DEKBR | -
PI 3-P phosphatase (1-16:0, 2-18:1), Golgi membrane | H2O + 1-phosphatidyl-1D-myo-inositol 3-phosphate (1-16:0, 2-18:1) -> phosphate + 1-phosphatidyl-1D-myo-inositol (1-16:0, 2-18:1) | Golgi membrane | 3.1.3.- | A0A3F2Y2Q0_DEKBR | -
phosphatidylinositol 4-kinase (1-16:0, 2-18:1), Golgi membrane | ATP + 1-phosphatidyl-1D-myo-inositol (1-16:0, 2-18:1) -> H+ + ADP + 1-phosphatidyl-1D-myo-inositol 4-phosphate (1-16:0, 2-18:1) | Golgi membrane | 2.7.1.67 | A0A3F2XX99_DEKBR and A0A3F2Y894_DEKBR | -
PI 4-P phosphatase (1-16:0, 2-18:1), Golgi membrane | H2O + 1-phosphatidyl-1D-myo-inositol 4-phosphate (1-16:0, 2-18:1) -> phosphate + 1-phosphatidyl-1D-myo-inositol (1-16:0, 2-18:1) | Golgi membrane | 3.1.3.- | A0A3F2Y2Q0_DEKBR | -
PI 3-P phosphatase (1-16:1, 2-18:1), Golgi membrane | H2O + 1-phosphatidyl-1D-myo-inositol 3-phosphate (1-16:1, 2-18:1) -> phosphate + 1-phosphatidyl-1D-myo-inositol (1-16:1, 2-18:1) | Golgi membrane | 3.1.3.- | A0A3F2Y2Q0_DEKBR | -
phosphatidylinositol 4-kinase (1-16:1, 2-18:1), Golgi membrane | ATP + 1-phosphatidyl-1D-myo-inositol (1-16:1, 2-18:1) -> H+ + ADP + 1-phosphatidyl-1D-myo-inositol 4-phosphate (1-16:1, 2-18:1) | Golgi membrane | 2.7.1.67 | A0A3F2XX99_DEKBR and A0A3F2Y894_DEKBR | -
PI 4-P phosphatase (1-16:1, 2-18:1), Golgi membrane | H2O + 1-phosphatidyl-1D-myo-inositol 4-phosphate (1-16:1, 2-18:1) -> phosphate + 1-phosphatidyl-1D-myo-inositol (1-16:1, 2-18:1) | Golgi membrane | 3.1.3.- | A0A3F2Y2Q0_DEKBR | -
PI 3-P phosphatase (1-18:0, 2-18:1), Golgi membrane | H2O + 1-phosphatidyl-1D-myo-inositol 3-phosphate (1-18:0, 2-18:1) -> phosphate + 1-phosphatidyl-1D-myo-inositol (1-18:0, 2-18:1) | Golgi membrane | 3.1.3.- | A0A3F2Y2Q0_DEKBR | -
phosphatidylinositol 4-kinase (1-18:0, 2-18:1), Golgi membrane | ATP + 1-phosphatidyl-1D-myo-inositol (1-18:0, 2-18:1) -> H+ + ADP + 1-phosphatidyl-1D-myo-inositol 4-phosphate (1-18:0, 2-18:1) | Golgi membrane | 2.7.1.67 | A0A3F2XX99_DEKBR and A0A3F2Y894_DEKBR | -
PI 4-P phosphatase (1-18:0, 2-18:1), Golgi membrane | H2O + 1-phosphatidyl-1D-myo-inositol 4-phosphate (1-18:0, 2-18:1) -> phosphate + 1-phosphatidyl-1D-myo-inositol (1-18:0, 2-18:1) | Golgi membrane | 3.1.3.- | A0A3F2Y2Q0_DEKBR | -
PI 3-P phosphatase (1-18:1, 2-18:1), Golgi membrane | H2O + 1-phosphatidyl-1D-myo-inositol 3-phosphate (1-18:1, 2-18:1) -> phosphate + 1-phosphatidyl-1D-myo-inositol (1-18:1, 2-18:1) | Golgi membrane | 3.1.3.- | A0A3F2Y2Q0_DEKBR | -